Lipid metabolism > lipid trafficking > endoplasmic reticulum-plastid lipid transfer > phospholipid transverse translocation > ALA-ALIS flippase complex
Medicago truncatula, MapMan bin assignment (PLAZA 5.0)

Identifier: 5.8.2.1.1
Parent bin: Lipid metabolism > lipid trafficking > endoplasmic reticulum-plastid lipid transfer > phospholipid transverse translocation
Child terms with annotated genes: Lipid metabolism > lipid trafficking > endoplasmic reticulum-plastid lipid transfer > phospholipid transverse translocation > ALA-ALIS flippase complex > P4-type ATPase component ALA (13); Lipid metabolism > lipid trafficking > endoplasmic reticulum-plastid lipid transfer > phospholipid transverse translocation > ALA-ALIS flippase complex > regulatory component ALIS (4)

Lipid metabolism > lipid trafficking > endoplasmic reticulum-plastid lipid transfer > phospholipid transverse translocation > ALA-ALIS flippase complex > P4-type ATPase component ALA (13):
- Medtr0021s0360
- Medtr2g090610
- Medtr2g099690
- Medtr3g007240
- Medtr3g037330
- Medtr4g112430
- Medtr5g037210
- Medtr6g006910
- Medtr7g073480
- Medtr8g018290
- Medtr8g044210
- Medtr8g062150
- Medtr8g069920

Lipid metabolism > lipid trafficking > endoplasmic reticulum-plastid lipid transfer > phospholipid transverse translocation > ALA-ALIS flippase complex > regulatory component ALIS (4):
- Medtr2g067760
- Medtr2g101400
- Medtr2g451450
- Medtr7g086110
